Type IV secretion system in Candidatus Fukatsuia symbiotica 5D

Genome GCF_003122425.1 (Gammaproteobacteria); 12 of 18 orthologous groups present.

- VirB1, Type IV secretion system lytic transglycosylase VirB1 (COG6031): CCS41_RS14835 (WP_205411523.1, 230 aa)
- VirB2, Type IV secretion/DNA transfer system pilin VirB2/TrbC (COG3838): CCS41_RS12385 (WP_072550517.1, 133 aa)
- VirB4, Type IV secretion system ATPase VirB4 (COG3451): CCS41_RS12395 (WP_240313760.1, 858 aa), CCS41_RS12895 (WP_119797665.1, 863 aa), CCS41_RS14820 (WP_119797941.1, 798 aa)
- VirB6, Type IV secretion/DNA transfer system core protein VirB6, VirB6//TrbL family (COG3704): CCS41_RS14770 (WP_119797933.1, 316 aa)
- VirB8, Type IV secretion/DNA transfer system core protein VirB8 (COG3736): CCS41_RS14765 (WP_119797932.1, 266 aa)
- VirB9, Type IV secretion/DNA transfer system protein VirB9/TraO/TrbG/CagX (COG3504): CCS41_RS12405 (WP_072550543.1, 295 aa), CCS41_RS14760 (WP_119797931.1, 267 aa)
- VirB10, Type IV secretion/DNA transfer system protein VirB10/TraF (COG2948): CCS41_RS16780 (WP_240313762.1, 171 aa)
- VirD4, Type IV secretion/DNA transfer system ATPase VirD4/TraG/TraD (COG3505): CCS41_RS14730 (WP_119797978.1, 516 aa), CCS41_RS15365 (WP_119798015.1, 716 aa)
- TraF, Type IV secretion/DNA transfer system protease TraF (COG4959): CCS41_RS10120 (WP_072550899.1, 186 aa)
- TrbD, Type IV secretion/DNA transfer system protein TrbD, VirB3/TrbD family (COG5268): CCS41_RS12390 (WP_072550518.1, 103 aa)
- TrbF, Type IV secretion/DNA transfer system protein TrbF, VirB8/TrbF family (COG3701): CCS41_RS12400 (WP_072550519.1, 233 aa)
- TrbL, Type IV secretion/DNA transfer system protein TrbL, VirB6//TrbL family (COG3846): CCS41_RS12425 (WP_072550522.1, 445 aa)
Not found in this genome: VirB3 (COG3702), VirB5 (COG6032), VirB7 (COG6033), VirB11 (COG0630), VirD2 (COG3843), VirJ (COG3946)
